Riboflavin biosynthesis in Diploscapter pachys

Class: Cofactor biosynthesis. Proteins placed by automatic annotation (unreviewed entries).

Other members. Genes: WR25_00116 (A0A2A2JYD0)
